Galactose metabolism - Lysinibacillus sp. B2A1
KEGG pathway lyb00052
Organism: Lysinibacillus sp. B2A1 (Prokaryotes > Bacteria > Bacilli > Lysinibacillus)
Derived from the reference map by orthology, which does not show that the pathway is active here.
Class: Metabolism > Carbohydrate metabolism

Reactions
- UDP-alpha-D-galactose <=> UDP-glucose. UDP-glucose <=> UDP-alpha-D-galactose (R00291, EC 5.1.3.2). Catalysed by UDP-glucose 4-epimerase: galE (C3943_03770), galE (C3943_03795), C3943_04660.
- D-Tagatose 6-phosphate <=> D-Tagatose 1,6-bisphosphate. D-Tagatose 6-phosphate + ATP <=> D-Tagatose 1,6-bisphosphate + ADP (R03236, EC 2.7.1.11). Catalysed by 6-phosphofructokinase 1: pfkA (C3943_10190).
- D-Tagatose 6-phosphate <=> D-Tagatose 1,6-bisphosphate. CTP + D-Tagatose 6-phosphate <=> CDP + D-Tagatose 1,6-bisphosphate (R03237, EC 2.7.1.11). Catalysed by 6-phosphofructokinase 1: pfkA.
- D-Tagatose 6-phosphate <=> D-Tagatose 1,6-bisphosphate. UTP + D-Tagatose 6-phosphate <=> UDP + D-Tagatose 1,6-bisphosphate (R03238, EC 2.7.1.11). Catalysed by 6-phosphofructokinase 1: pfkA.
- D-Tagatose 6-phosphate <=> D-Tagatose 1,6-bisphosphate. ITP + D-Tagatose 6-phosphate <=> IDP + D-Tagatose 1,6-bisphosphate (R03239, EC 2.7.1.11). Catalysed by 6-phosphofructokinase 1: pfkA.
- D-Glucose 1-phosphate <=> UDP-glucose. UTP + D-Glucose 1-phosphate <=> Diphosphate + UDP-glucose (R00289, EC 2.7.7.9). Catalysed by UTP--glucose-1-phosphate uridylyltransferase: galU (C3943_03790).
- D-Glucose 1-phosphate <=> alpha-D-Glucose 6-phosphate (R00959, EC 5.4.2.2). Catalysed by phosphoglucomutase: C3943_03805.
